Organism: Pseudomonas laurylsulfativorans. Proteins placed by automatic annotation (unreviewed entries).

Member: apolipoprotein N-acyltransferase (EC 2.3.1.269). Genes: lnt (B0D71_21150, A0A2S3VKD7)
  N-terminal S-1,2-diacyl-sn-glyceryl-L-cysteinyl-[lipoprotein] + a glycerophospholipid = N-acyl-S-1,2-diacyl-sn-glyceryl-L-cysteinyl-[lipoprotein] + a 2-acyl-sn-glycero-3-phospholipid + H(+) [RHEA:48228]

Pathway: lipoprotein biosynthesis (N-acyl transfer) (protein modification) in Pseudomonas laurylsulfativorans.
